# Protein modification > phosphorylation > TKL protein kinase superfamily > protein kinase (LRR-VII)

Organism: Carica papaya
Source: MapMan bin assignment (PLAZA 5.0)

Genes assigned to this bin (6):
- Cpa.g.sc1348.2
- Cpa.g.sc140.25
- Cpa.g.sc19.54
- Cpa.g.sc29.57
- Cpa.g.sc6.224
- Cpa.g.sc7.85

Identifier: 18.4.1.7
Parent bin: Protein modification > phosphorylation > TKL protein kinase superfamily
